(R)-pantothenate biosynthesis in Rhizobacter terrae

Class: Cofactor biosynthesis. Proteins placed by automatic annotation (unreviewed entries).

Sub-pathway: (R)-pantoate from 3-methyl-2-oxobutanoate
Step 1 of 2: 3-methyl-2-oxobutanoate hydroxymethyltransferase (EC 2.1.2.11). Genes: panB (DZC73_04210, A0A3N7HVB5)
  (6R)-5,10-methylene-5,6,7,8-tetrahydrofolate + 3-methyl-2-oxobutanoate + H2O = 2-dehydropantoate + (6S)-5,6,7,8-tetrahydrofolate [RHEA:11824]
Step 2 of 2: 2-dehydropantoate 2-reductase (EC 1.1.1.169). Genes: DZC73_00525 (A0A3N7HTG6), DZC73_05420 (A0A3N7HVP0)
  (R)-pantoate + NADP(+) = 2-dehydropantoate + NADPH + H(+) [RHEA:16233]

Sub-pathway: beta-alanine from L-aspartate
Step 1 of 1: aspartate 1-decarboxylase (EC 4.1.1.11). Genes: panD (DZC73_25095, A0A3N7HL35), panD (DZC73_14650, A0A3N7HUC3)
  L-aspartate + H(+) = beta-alanine + CO2 [RHEA:19497]

Sub-pathway: (R)-pantothenate from (R)-pantoate and beta-alanine
Step 1 of 1: pantoate--beta-alanine ligase (AMP-forming) (EC 6.3.2.1). Genes: panC (DZC73_04215, A0A3N7K5P9)
  (R)-pantoate + beta-alanine + ATP = (R)-pantothenate + AMP + diphosphate + H(+) [RHEA:10912]
